Organism: Miscanthus sinensis
Source: MapMan bin assignment (PLAZA 5.0)

Genes assigned to this bin (3):
- Misin18G094900
- Misin07G470800
- Misin07G505700

MapMan bin: RNA processing > pre-mRNA splicing > spliceosome-associated non-snRNP MOS4-associated complex (MAC) > associated components > component SKIP/MAC6
Identifier: 16.2.5.2.2
Parent bin: RNA processing > pre-mRNA splicing > spliceosome-associated non-snRNP MOS4-associated complex (MAC) > associated components
